Pathway: Exopolysaccharide biosynthesis - Aureibacter tunicatorum
KEGG pathway atk00543
Organism: Aureibacter tunicatorum (Prokaryotes > Bacteria > Bacteroidota > Aureibacter)
The steps and any description are KEGG's general ones. This genome's genes are matched to them by orthology.
Class: Metabolism > Glycan biosynthesis and metabolism

Extracellular polysaccharides or exopolysaccharides (EPS) are diverse macromolecules synthesized by microorganisms and secreted into the surrounding environment. Major parts of biofilms for bacterial communities are formed by exopolysaccharides, such as colonic acid, alginate, Psl polysaccharide, poly-N-acetyl-glucosamine and vibrio polysaccharide. Other examples of EPSs include amylovoran and stewartan in plant-pathogenic bacteria, as well as industrially used xanthan.

## Genes
  AUTU_23020: alginate O-acetyltransferase [K19294]
  AUTU_34460: hypothetical protein [K00640; EC 2.3.1.30]
  AUTU_38810: hypothetical protein [K00640; EC 2.3.1.30]
